Organism: Candidatus Pantoea deserta. Proteins placed by automatic annotation (unreviewed entries).

Sub-pathway: ppGpp from GDP
Step 1 of 1: guanosine-3',5'-bis(diphosphate) 3'-diphosphatase (EC 3.1.7.2). Genes: BBB56_10935 (A0A3N4PB51)
  guanosine 3',5'-bis(diphosphate) + H2O = GDP + diphosphate + H(+) [RHEA:14253]

Sub-pathway: ppGpp from GTP
Step 2 of 2: guanosine-5'-triphosphate,3'-diphosphate diphosphatase (EC 3.6.1.40). Genes: gppA (BBB56_11510, A0A3N4NYR6)
  guanosine 3'-diphosphate 5'-triphosphate + H2O = guanosine 3',5'-bis(diphosphate) + phosphate + H(+) [RHEA:13073]

Pathway: ppGpp biosynthesis (purine metabolism) in Candidatus Pantoea deserta.
